Organism: Brassica oleracea
Source: MapMan bin assignment (PLAZA 5.0)

Genes assigned to this bin (1):
- BolC8t51769H

MapMan bin: Cell cycle organisation > mitosis and meiosis > sister chromatid separation > spindle assembly checkpoint machinery > mitotic checkpoint kinase (BUB1)
Identifier: 13.3.4.5.1
Parent bin: Cell cycle organisation > mitosis and meiosis > sister chromatid separation > spindle assembly checkpoint machinery
